Alanine, aspartate and glutamate metabolism - Haloarcula taiwanensis
KEGG pathway hta00250
Organism: Haloarcula taiwanensis (Prokaryotes > Archaea > Methanobacteriota > Haloarcula)
Projected from a reference pathway through KEGG orthologs, so not all of it need apply to this organism.
Class: Metabolism > Amino acid metabolism

## GABA (gamma-Aminobutyrate) shunt (module M00027, partly present)
1. L-Glutamate => 4-Aminobutanoate. Reaction R00261. No gene is listed for this step.
2. 4-Aminobutanoate <=> Succinate semialdehyde. 4-Aminobutanoate + 2-Oxoglutarate <=> Succinate semialdehyde + L-Glutamate (R01648, EC 2.6.1.19). Catalysed by 4-aminobutyrate aminotransferase: BVU17_06050.
3. Succinate semialdehyde => Succinate. Succinate semialdehyde + NAD+ + H2O <=> Succinate + NADH + H+ (R00713, EC 1.2.1.16). Catalysed by succinate-semialdehyde dehydrogenase / glutarate-semialdehyde dehydrogenase: BVU17_15140. Alternatively: Succinate semialdehyde + NADP+ + H2O <=> Succinate + NADPH + H+ (R00714, EC 1.2.1.16, 1.2.1.79). Catalysed by succinate-semialdehyde dehydrogenase / glutarate-semialdehyde dehydrogenase: BVU17_15140.

## Further reactions
* L-Glutamate <=> Ammonia + 2-Oxoglutarate. L-Glutamate + NAD+ + H2O <=> 2-Oxoglutarate + Ammonia + NADH + H+ (R00243, EC 1.4.1.3). Catalysed by glutamate dehydrogenase (NAD(P)+): BVU17_06040, BVU17_06920, BVU17_15705, BVU17_15720.
* L-Glutamate <=> Ammonia + 2-Oxoglutarate. L-Glutamate + NADP+ + H2O <=> 2-Oxoglutarate + Ammonia + NADPH + H+ (R00248, EC 1.4.1.3). Catalysed by glutamate dehydrogenase (NAD(P)+): BVU17_06040, BVU17_06920, BVU17_15705, BVU17_15720.
* L-Glutamate => L-Glutamine. ATP + L-Glutamate + Ammonia <=> ADP + Orthophosphate + L-Glutamine (R00253, EC 6.3.1.2). Catalysed by glutamine synthetase: BVU17_00310.
* L-Glutamine => Ammonia + L-Glutamate. L-Glutamine + H2O <=> L-Glutamate + Ammonia (R00256, EC 3.5.1.2, 6.3.5.5). Catalysed by carbamoyl-phosphate synthase large subunit: BVU17_02945; carbamoyl-phosphate synthase small subunit: BVU17_02960; phosphoribosylformylglycinamidine synthase subunit PurQ / glutaminase: BVU17_02525.
* L-Glutamine => Carbamoyl phosphate. 2 ATP + L-Glutamine + HCO3- + H2O <=> 2 ADP + Orthophosphate + L-Glutamate + Carbamoyl phosphate (R00575, EC 6.3.5.5). Catalysed by carbamoyl-phosphate synthase large subunit: BVU17_02945; carbamoyl-phosphate synthase small subunit: BVU17_02960.
* L-Glutamine => D-Glucosamine 6-phosphate. L-Glutamine + D-Fructose 6-phosphate <=> L-Glutamate + D-Glucosamine 6-phosphate (R00768, EC 2.6.1.16). Catalysed by glutamine---fructose-6-phosphate transaminase (isomerizing): BVU17_02245.
* L-Glutamine => 5-Phosphoribosylamine. 5-Phosphoribosylamine + Diphosphate + L-Glutamate <=> L-Glutamine + 5-Phospho-alpha-D-ribose 1-diphosphate + H2O (R01072, EC 2.4.2.14). Catalysed by amidophosphoribosyltransferase: BVU17_07010.
* Pyruvate => L-Alanine. L-Alanine + NAD+ + H2O <=> Pyruvate + Ammonia + NADH + H+ (R00396, EC 1.4.1.1). Catalysed by alanine dehydrogenase: BVU17_00960, BVU17_04745.
* L-Alanine => Pyruvate. L-Alanine + Glyoxylate <=> Pyruvate + Glycine (R00369, EC 2.6.1.44). Catalysed by alanine-glyoxylate transaminase / serine-glyoxylate transaminase / serine-pyruvate transaminase: BVU17_12130.
* L-Aspartate <=> Oxaloacetate. L-Aspartate + 2-Oxoglutarate <=> Oxaloacetate + L-Glutamate (R00355, EC 2.6.1.1). Catalysed by aspartate aminotransferase: BVU17_03515, BVU17_09835, BVU17_17500.
* L-Aspartate => Oxaloacetate. L-Aspartate + H2O + Oxygen <=> Oxaloacetate + Ammonia + Hydrogen peroxide (R00357, EC 1.4.3.16). Catalysed by L-aspartate oxidase: BVU17_03130.
* L-Asparagine => L-Aspartate. L-Asparagine + H2O <=> L-Aspartate + Ammonia (R00485, EC 3.5.1.1). Catalysed by L-asparaginase / beta-aspartyl-peptidase: BVU17_03185.
* L-Aspartate <=> L-Asparagine. ATP + L-Aspartate + L-Glutamine + H2O <=> AMP + Diphosphate + L-Asparagine + L-Glutamate (R00578, EC 6.3.5.4). Catalysed by asparagine synthase (glutamine-hydrolysing): BVU17_09430.
* L-Aspartate => N6-(1,2-Dicarboxyethyl)-AMP. GTP + IMP + L-Aspartate <=> GDP + Orthophosphate + N6-(1,2-Dicarboxyethyl)-AMP (R01135, EC 6.3.4.4). Catalysed by adenylosuccinate synthase: BVU17_09075.
* N6-(1,2-Dicarboxyethyl)-AMP => Fumarate. N6-(1,2-Dicarboxyethyl)-AMP <=> Fumarate + AMP (R01083, EC 4.3.2.2). Catalysed by adenylosuccinate lyase: BVU17_04595.
* L-Aspartate => N-Carbamoyl-L-aspartate. Carbamoyl phosphate + L-Aspartate <=> Orthophosphate + N-Carbamoyl-L-aspartate (R01397, EC 2.1.3.2). Catalysed by aspartate carbamoyltransferase catalytic subunit: BVU17_08795; aspartate carbamoyltransferase regulatory subunit: BVU17_08790.
* L-Aspartate => N-(L-Arginino)succinate. ATP + L-Citrulline + L-Aspartate <=> AMP + Diphosphate + N-(L-Arginino)succinate (R01954, EC 6.3.4.5). Catalysed by argininosuccinate synthase: BVU17_15020.
* N-(L-Arginino)succinate => Fumarate. N-(L-Arginino)succinate <=> Fumarate + L-Arginine (R01086, EC 4.3.2.1). Catalysed by argininosuccinate lyase: BVU17_15015.

## Modules complete in this genome
* Methylaspartate cycle (M00740)
